Pathway: Sphingolipid metabolism - Cynara cardunculus var. scolymus (artichoke)
KEGG pathway ccav00600
Organism: Cynara cardunculus var. scolymus (artichoke) (Eukaryotes > Plants > Eudicots > Daisy family)
Projected from a reference pathway through KEGG orthologs, so not all of it need apply to this organism.
Class: Metabolism > Lipid metabolism

[Sphingosine biosynthesis (module M00099, complete in this genome)]
1) Palmitoyl-CoA => 3-Dehydrosphinganine. Palmitoyl-CoA + L-Serine <=> 3-Dehydrosphinganine + CoA + CO2 (R01281, EC 2.3.1.50). Catalysed by serine palmitoyltransferase: 112506416, 112511654, 112514333, 112517129.
2) 3-Dehydrosphinganine => Sphinganine. Sphinganine + NADP+ <=> 3-Dehydrosphinganine + NADPH + H+ (R02978, EC 1.1.1.102). Catalysed by 3-dehydrosphinganine reductase: 112519618.
3) Sphinganine => Dihydroceramide. Acyl-CoA + Sphinganine <=> CoA + Dihydroceramide (R06517, EC 2.3.1.291). Catalysed by ceramide synthase: 112500607.
4) Dihydroceramide => N-Acylsphingosine. Dihydroceramide + 2 Ferrocytochrome b5 + Oxygen + 2 H+ <=> N-Acylsphingosine + 2 Ferricytochrome b5 + 2 H2O (R06519, EC 1.14.19.17). Catalysed by sphingolipid 4-desaturase/C4-monooxygenase: 112519183.
5) N-Acylsphingosine => Sphingosine. N-Acylsphingosine + H2O <=> Fatty acid + Sphingosine (R01494, EC 3.5.1.23). Catalysed by neutral ceramidase: 112507292, 112518540.

[Sphingosine degradation (module M00100, complete in this genome)]
1) Sphingosine => Sphingosine 1-phosphate. Sphingosine + ATP <=> Sphingosine 1-phosphate + ADP (R01926, EC 2.7.1.91). Catalysed by sphingosine kinase: LOC112522399 (112522399), LOC112519730 (112519730).
2) Sphingosine 1-phosphate => Ethanolamine phosphate. Sphingosine 1-phosphate <=> Ethanolamine phosphate + Hexadecenal (R06516, EC 4.1.2.27). Catalysed by sphinganine-1-phosphate aldolase: 112524570.

[Further reactions]
Dihydroceramide => Sphinganine. Dihydroceramide + H2O <=> Fatty acid + Sphinganine (R06518, EC 3.5.1.23). Catalysed by dihydroceramidase: LOC112519227 (112519227), LOC112519427 (112519427), LOC112522703 (112522703); neutral ceramidase: 112507292, 112518540.
Sphinganine => Sphinganine 1-phosphate. ATP + Sphinganine <=> ADP + Sphinganine 1-phosphate (R02976, EC 2.7.1.91). Catalysed by sphingosine kinase: LOC112522399, LOC112519730.
Sphinganine 1-phosphate => Ethanolamine phosphate. Sphinganine 1-phosphate <=> Ethanolamine phosphate + Hexadecanal (R02464, EC 4.1.2.27). Catalysed by sphinganine-1-phosphate aldolase: 112524570.
Sphinganine => Phytosphingosine. Sphinganine + 2 Ferrocytochrome b5 + Oxygen + 2 H+ <=> Phytosphingosine + 2 Ferricytochrome b5 + H2O (R06525, EC 1.14.18.5). Catalysed by sphinganine C4-monooxygenase: 112509290, 112523189, 112524282.
Phytoceramide => Phytosphingosine. Phytoceramide + H2O <=> Fatty acid + Phytosphingosine (R06528, EC 3.5.1.23). Catalysed by neutral ceramidase: 112507292, 112518540.
Dihydroceramide => Phytoceramide. Dihydroceramide + 2 Ferrocytochrome b5 + Oxygen + 2 H+ <=> Phytoceramide + 2 Ferricytochrome b5 + H2O (R06526, EC 1.14.18.5). Catalysed by sphinganine C4-monooxygenase: 112509290, 112523189, 112524282.
N-Acylsphingosine => Ceramide 1-phosphate. ATP + N-Acylsphingosine <=> ADP + Ceramide 1-phosphate (R01495, EC 2.7.1.138). Catalysed by ceramide kinase: LOC112509879 (112509879), LOC112518699 (112518699).
Digalactosylceramide => Galactosylceramide. Digalactosylceramide + H2O <=> Galactosylceramide + D-Galactose (R04019, EC 3.2.1.22). Catalysed by alpha-galactosidase: LOC112508810 (112508810), LOC112509382 (112509382), LOC112527372 (112527372).
Glucosylceramide => N-Acylsphingosine. Glucosylceramide + H2O <=> D-Glucose + N-Acylsphingosine (R01498, EC 3.2.1.45). Catalysed by non-lysosomal glucosylceramidase: 112505846, 112521148, 112513473.
Lactosylceramide => Glucosylceramide. Lactosylceramide + H2O <=> Glucosylceramide + D-Galactose (R03355, EC 3.2.1.23). Catalysed by beta-galactosidase: 112513887; beta-galactosidase: 112510468.
Gangliotriaosylceramide-II3 sulfate => Lactosylceramide sulfate. Gangliotriaosylceramide-II3 sulfate + H2O <=> Lactosylceramide sulfate + N-Acetyl-D-galactosamine (R12963, EC 3.2.1.52). Catalysed by hexosaminidase: 112505026, 112509685, 112523684, 112524892.
Globoside => alpha-D-Galactosyl-(1->4)-beta-D-galactosyl-(1->4)-beta-D-glucosyl-(1<->1)-ceramide. alpha-D-Galactosyl-(1->4)-beta-D-galactosyl-(1->4)-beta-D-glucosyl-(1<->1)-ceramide + N-Acetyl-D-galactosamine <=> Globoside + H2O (R04184, EC 3.2.1.52). Catalysed by hexosaminidase: 112505026, 112509685, 112523684, 112524892.
alpha-D-Galactosyl-(1->4)-beta-D-galactosyl-(1->4)-beta-D-glucosyl-(1<->1)-ceramide => Lactosylceramide. alpha-D-Galactosyl-(1->4)-beta-D-galactosyl-(1->4)-beta-D-glucosyl-(1<->1)-ceramide + H2O <=> D-Galactose + Lactosylceramide (R03618, EC 3.2.1.22). Catalysed by alpha-galactosidase: LOC112508810, LOC112509382, LOC112527372.
D-Galactosyl-N-acetyl-D-galactosaminyl-(N-acetylneuraminyl)-D-galactosyl-D-glucosylceramide => N-Acetyl-D-galactosaminyl-(N-acetylneuraminyl)-D-galactosyl-D-glucosylceramide. D-Galactosyl-N-acetyl-D-galactosaminyl-(N-acetylneuraminyl)-D-galactosyl-D-glucosylceramide + H2O <=> N-Acetyl-D-galactosaminyl-(N-acetylneuraminyl)-D-galactosyl-D-glucosylceramide + D-Galactose (R04633, EC 3.2.1.23). Catalysed by beta-galactosidase: 112510468.
N-Acetyl-D-galactosaminyl-(N-acetylneuraminyl)-D-galactosyl-D-glucosylceramide => GM3. N-Acetyl-D-galactosaminyl-(N-acetylneuraminyl)-D-galactosyl-D-glucosylceramide + H2O <=> GM3 + N-Acetyl-D-galactosamine (R04586, EC 3.2.1.52). Catalysed by hexosaminidase: 112505026, 112509685, 112523684, 112524892.
GA1 => GA2. GA1 + H2O <=> GA2 + D-Galactose (R05112, EC 3.2.1.23). Catalysed by beta-galactosidase: 112510468.
GA2 => Lactosylceramide. GA2 + H2O <=> Lactosylceramide + N-Acetyl-D-galactosamine (R03492, EC 3.2.1.52). Catalysed by hexosaminidase: 112505026, 112509685, 112523684, 112524892.
D-Glucosylsphingosine => Sphingosine. D-Glucosylsphingosine + H2O <=> D-Glucose + Sphingosine (R13178, EC 3.2.1.45). Catalysed by non-lysosomal glucosylceramidase: 112505846, 112521148, 112513473.

[Modules complete in this genome]
Sphingosine biosynthesis (M00099)
Sphingosine degradation (M00100)
Ceramide biosynthesis (M00094)
